Spermidine biosynthesis in Rheinheimera nanhaiensis E407-8

Class: Amine and polyamine biosynthesis. Proteins placed by automatic annotation (unreviewed entries).

Sub-pathway: spermidine from putrescine
Step 1 of 1: spermidine synthase (EC 2.5.1.16). Genes: speE (RNAN_2566, I1DZT2)
  S-adenosyl 3-(methylsulfanyl)propylamine + putrescine = S-methyl-5'-thioadenosine + spermidine + H(+) [RHEA:12721]
